# Cell cycle organisation > mitosis and meiosis > sister chromatid separation > spindle assembly checkpoint machinery > checkpoint protein (MAD1)

Organism: Glycine max
Source: MapMan bin assignment (PLAZA 5.0)

Genes assigned to this bin (2):
- LOC100808312 (mitotic spindle checkpoint protein MAD1)
- LOC100817261 (mitotic spindle checkpoint protein MAD1)

Identifier: 13.3.4.5.3
Parent bin: Cell cycle organisation > mitosis and meiosis > sister chromatid separation > spindle assembly checkpoint machinery
